DNA damage response > homologous recombination repair (HR) > DNA resection MRE11-RAD50-NBS1 (MRN) complex
Coffea canephora, MapMan bin assignment (PLAZA 5.0)

Identifier: 14.3.3
Parent bin: DNA damage response > homologous recombination repair (HR)
Child terms with annotated genes: DNA damage response > homologous recombination repair (HR) > DNA resection MRE11-RAD50-NBS1 (MRN) complex > component MRE11 (1); DNA damage response > homologous recombination repair (HR) > DNA resection MRE11-RAD50-NBS1 (MRN) complex > component RAD50 (1); DNA damage response > homologous recombination repair (HR) > DNA resection MRE11-RAD50-NBS1 (MRN) complex > component NBS1 (1)

DNA damage response > homologous recombination repair (HR) > DNA resection MRE11-RAD50-NBS1 (MRN) complex > component MRE11 (1):
- Cc06_g05460

DNA damage response > homologous recombination repair (HR) > DNA resection MRE11-RAD50-NBS1 (MRN) complex > component RAD50 (1):
Cc03_g08470

DNA damage response > homologous recombination repair (HR) > DNA resection MRE11-RAD50-NBS1 (MRN) complex > component NBS1 (1):
Cc07_g12560
